Response to iron deficiency

Organism: Oryza punctata
Source: Plant Reactome R-OPU-9025714

Inferred computationally, by protein orthology, from the curated rice pathway; names of forms and residue numbers follow that pathway's proteins.

Parent pathway: Inorganic nutrients metabolism
Child pathways:
- Mugineic acid biosynthesis (followed by: Iron uptake and transport in root vascular system)
- Iron uptake and transport in root vascular system

Members (sub-pathways included) (15): OPUNC01G11970, OPUNC01G13300, OPUNC02G23780, OPUNC03G09430, OPUNC03G14150, OPUNC03G14160, OPUNC03G26250, OPUNC03G26270, OPUNC04G18000, OPUNC05G02320, OPUNC07G08660, OPUNC07G17500, OPUNC07G25470, OPUNC11G02020, OPUNC11G02030